Cell cycle organisation > DNA replication > elongation > DNA polymerase alpha complex > catalytic component POLA1
Hordeum vulgare, MapMan bin assignment (PLAZA 5.0)

Identifier: 13.2.3.1.1
Parent bin: Cell cycle organisation > DNA replication > elongation > DNA polymerase alpha complex

Genes assigned to this bin (1):
- Horvu_MOREX_3H01G508600
